Organism: Kalanchoe laxiflora
Source: PlantRegMap (part 2 of 2)
Method: promoter scan with the factor's binding motif, no further support

Genes with the motif in their promoter, continued:
Kaladp0058s0658, Kaladp0071s0169, Kaladp0048s0793, Kaladp0024s0060, Kaladp0040s0497, Kaladp0094s0112, Kaladp0021s0075, Kaladp0048s0661, Kaladp0035s0033, Kaladp0020s0018, Kaladp0071s0112, Kaladp0607s0046, Kaladp0082s0151, Kaladp0095s0102, Kaladp0039s0707, Kaladp0071s0160, Kaladp0058s0291, Kaladp0032s0115, Kaladp0096s0019, Kaladp0010s0082, Kaladp0080s0129, Kaladp1221s0012, Kaladp0011s0267, Kaladp0001s0023, Kaladp0042s0180,
Kaladp0091s0127, Kaladp0055s0178, Kaladp0038s0087, Kaladp0039s0427, Kaladp0043s0163, Kaladp0058s0218, Kaladp0076s0279, Kaladp1222s0074, Kaladp0840s0009, Kaladp0024s0435, Kaladp0002s0112, Kaladp0011s0692, Kaladp0033s0242, Kaladp0053s0516, Kaladp0015s0115, Kaladp0016s0194, Kaladp0060s0319, Kaladp0034s0075, Kaladp0059s0307, Kaladp0060s0055, Kaladp0047s0059, Kaladp0076s0345, Kaladp0006s0121, Kaladp0081s0008, Kaladp0821s0003,
Kaladp0096s0104, Kaladp0071s0454, Kaladp0060s0184, Kaladp0041s0026, Kaladp0337s0003, Kaladp0032s0004, Kaladp0048s0320, Kaladp0424s0005, Kaladp1304s0007, Kaladp0040s0595, Kaladp0076s0410, Kaladp0032s0007, Kaladp0046s0019, Kaladp0025s0045, Kaladp0039s0505, Kaladp0021s0094, Kaladp0095s0465, Kaladp0003s0045, Kaladp0101s0319, Kaladp0040s0728, Kaladp0016s0002, Kaladp0476s0013, Kaladp0085s0108, Kaladp1077s0003, Kaladp0058s0076,
Kaladp0101s0027, Kaladp0010s0041, Kaladp0067s0097, Kaladp0037s0499, Kaladp0057s0078, Kaladp0906s0002, Kaladp0023s0035, Kaladp0058s0348, Kaladp0079s0077, Kaladp0046s0327, Kaladp0050s0232, Kaladp0046s0259, Kaladp0010s0146, Kaladp0024s0534, Kaladp0008s0495, Kaladp0037s0208, Kaladp0008s0673, Kaladp0172s0034, Kaladp0068s0141, Kaladp0058s0561, Kaladp0158s0010, Kaladp0008s0638, Kaladp0086s0047, Kaladp0278s0039, Kaladp0870s0001,
Kaladp0045s0462, Kaladp0033s0027, Kaladp0015s0150, Kaladp0058s0089, Kaladp0079s0124, Kaladp0006s0034, Kaladp0554s0003, Kaladp0018s0280, Kaladp0067s0073, Kaladp0772s0001, Kaladp0070s0185, Kaladp0037s0478, Kaladp0024s0729, Kaladp0037s0262, Kaladp0016s0205, Kaladp0081s0051, Kaladp0042s0123, Kaladp0051s0086, Kaladp0060s0248, Kaladp0102s0155, Kaladp0001s0231, Kaladp0067s0054, Kaladp0045s0178, Kaladp0238s0001, Kaladp0041s0035,
Kaladp0098s0003, Kaladp0024s0502, Kaladp0087s0113, Kaladp0050s0060, Kaladp0040s0266, Kaladp0008s0082, Kaladp0039s0459, Kaladp0011s0247, Kaladp0058s0364, Kaladp0033s0127, Kaladp0046s0206, Kaladp0024s0504, Kaladp0065s0020, Kaladp0061s0037, Kaladp0047s0045, Kaladp0037s0213, Kaladp0070s0046, Kaladp0440s0001, Kaladp0012s0064, Kaladp0053s0228, Kaladp0577s0025, Kaladp0055s0285, Kaladp0076s0121, Kaladp0011s1361, Kaladp0047s0087,
Kaladp0012s0062, Kaladp0048s0099, Kaladp0008s0088, Kaladp0087s0022, Kaladp0008s0758, Kaladp0036s0291, Kaladp0008s0407, Kaladp0027s0038, Kaladp0095s0267, Kaladp0011s1049, Kaladp0076s0348, Kaladp0048s0283, Kaladp0081s0413, Kaladp0053s0582, Kaladp0057s0119, Kaladp0046s0101, Kaladp0040s0651, Kaladp0050s0016, Kaladp1006s0001, Kaladp0068s0179, Kaladp0607s0034, Kaladp0068s0098, Kaladp0008s0707, Kaladp0090s0045, Kaladp0086s0052,
Kaladp0071s0376, Kaladp0671s0018, Kaladp0001s0197, Kaladp0053s0307, Kaladp0011s0442, Kaladp0048s0129, Kaladp0003s0057, Kaladp0671s0017, Kaladp0024s0272, Kaladp1040s0001, Kaladp0007s0066, Kaladp0038s0048, Kaladp0036s0039, Kaladp0674s0101, Kaladp0071s0184, Kaladp0047s0020, Kaladp1129s0001, Kaladp0024s0754, Kaladp0011s0121, Kaladp0045s0036, Kaladp0423s0002, Kaladp0048s0069, Kaladp0002s0045, Kaladp0561s0002, Kaladp0076s0030,
Kaladp0079s0096, Kaladp0087s0129, Kaladp0045s0270, Kaladp0008s0892, Kaladp0008s0785, Kaladp0095s0724, Kaladp0048s0249, Kaladp0011s0066, Kaladp0011s0481, Kaladp0053s0652, Kaladp0030s0142, Kaladp0045s0288, Kaladp0053s0693, Kaladp0039s0385, Kaladp0076s0287, Kaladp0053s0418, Kaladp0064s0066, Kaladp0032s0066, Kaladp0020s0043, Kaladp0515s0118, Kaladp0011s0862, Kaladp0027s0068, Kaladp0002s0103, Kaladp0059s0013, Kaladp0016s0132,
Kaladp0009s0019, Kaladp0093s0176, Kaladp0060s0468, Kaladp0914s0002, Kaladp1262s0010, Kaladp0030s0077, Kaladp0020s0086, Kaladp0070s0082, Kaladp0060s0435, Kaladp0088s0109, Kaladp0098s0192, Kaladp1016s0008, Kaladp0089s0107, Kaladp0074s0053, Kaladp0024s0249, Kaladp0071s0115, Kaladp0047s0013, Kaladp0016s0115, Kaladp0092s0078, Kaladp0037s0196, Kaladp0081s0358, Kaladp0036s0221, Kaladp0053s0348, Kaladp0101s0209, Kaladp0022s0018,
Kaladp0011s0543, Kaladp0001s0222, Kaladp0926s0013, Kaladp0255s0009, Kaladp0059s0011, Kaladp1222s0049, Kaladp0036s0043, Kaladp0734s0003, Kaladp0978s0001, Kaladp0616s0002, Kaladp0011s0445, Kaladp0010s0085, Kaladp0010s0169, Kaladp0008s0676, Kaladp0050s0055, Kaladp0088s0062, Kaladp0058s0017, Kaladp0015s0198, Kaladp0040s0717, Kaladp0034s0046, Kaladp0024s0751, Kaladp0050s0121, Kaladp0016s0200, Kaladp0071s0436, Kaladp0515s0193,
Kaladp0067s0086, Kaladp0047s0091, Kaladp0038s0061, Kaladp0005s0017, Kaladp0011s0354, Kaladp0042s0056, Kaladp0080s0144, Kaladp0472s0025, Kaladp0395s0025, Kaladp0092s0011, Kaladp0081s0354, Kaladp0515s0079, Kaladp0094s0058, Kaladp0060s0478, Kaladp0011s0067, Kaladp0081s0044, Kaladp0068s0356, Kaladp0003s0114, Kaladp0040s0237, Kaladp0040s0335, Kaladp0055s0519, Kaladp0060s0144, Kaladp0024s0292, Kaladp0003s0021, Kaladp0059s0025,
Kaladp0020s0067, Kaladp0003s0088, Kaladp0060s0035, Kaladp0016s0192, Kaladp0423s0011, Kaladp0033s0192, Kaladp0048s0528, Kaladp0076s0379, Kaladp0021s0058, Kaladp0058s0211, Kaladp0058s0346, Kaladp0055s0110, Kaladp0046s0115, Kaladp0074s0060, Kaladp0079s0063, Kaladp1129s0037, Kaladp0010s0119, Kaladp0013s0021, Kaladp0096s0142, Kaladp0066s0010, Kaladp0045s0402, Kaladp0071s0094, Kaladp0065s0039, Kaladp0009s0047, Kaladp0481s0006,
Kaladp0022s0176, Kaladp0005s0010, Kaladp0095s0614, Kaladp0039s0249, Kaladp0824s0015, Kaladp0059s0034, Kaladp0040s0260, Kaladp0071s0163, Kaladp0024s0409, Kaladp0011s1239, Kaladp0039s0020, Kaladp0024s0914, Kaladp0577s0012, Kaladp0060s0503, Kaladp0011s0364, Kaladp0039s0543, Kaladp0029s0032, Kaladp0048s0550, Kaladp0076s0058, Kaladp0022s0102, Kaladp0255s0007, Kaladp1006s0022, Kaladp0074s0077, Kaladp0045s0538, Kaladp0748s0024,
Kaladp0003s0149, Kaladp0101s0252, Kaladp0062s0092, Kaladp0010s0166, Kaladp0095s0252, Kaladp0044s0062, Kaladp0030s0046, Kaladp0008s0285, Kaladp0032s0180, Kaladp0009s0007, Kaladp0035s0006, Kaladp0081s0259, Kaladp0039s0383, Kaladp0262s0009, Kaladp0071s0383, Kaladp0058s0034, Kaladp0045s0129, Kaladp0015s0148, Kaladp0067s0030, Kaladp0061s0126, Kaladp0809s0128, Kaladp0007s0032, Kaladp0912s0005, Kaladp0045s0464, Kaladp0034s0145,
Kaladp0046s0198, Kaladp0032s0342, Kaladp0036s0268, Kaladp0070s0058, Kaladp0114s0009, Kaladp0029s0104, Kaladp0024s0829, Kaladp0064s0021, Kaladp0096s0085, Kaladp0016s0272, Kaladp0011s1322, Kaladp0016s0112, Kaladp0042s0234, Kaladp0087s0058, Kaladp0011s1182, Kaladp0015s0164, Kaladp0008s0126, Kaladp0062s0115, Kaladp0068s0069, Kaladp0029s0022, Kaladp0081s0011, Kaladp0008s0387, Kaladp0008s0295, Kaladp0081s0238, Kaladp0102s0116,
Kaladp0035s0010, Kaladp0577s0006, Kaladp0040s0238, Kaladp0024s0237, Kaladp0008s0657, Kaladp0101s0082, Kaladp0103s0009, Kaladp1207s0004, Kaladp0095s0163, Kaladp0029s0048, Kaladp0046s0285, Kaladp0008s0663, Kaladp0048s0399, Kaladp0096s0052, Kaladp0048s0299, Kaladp0068s0288, Kaladp0011s0861, Kaladp0878s0024, Kaladp0060s0259, Kaladp0042s0053, Kaladp0073s0122, Kaladp0040s0024, Kaladp0878s0018, Kaladp0037s0042, Kaladp0037s0197,
Kaladp0009s0068, Kaladp0018s0020, Kaladp0012s0031, Kaladp0058s0524, Kaladp0046s0162, Kaladp0048s0322, Kaladp1000s0001, Kaladp0039s0673, Kaladp0095s0208, Kaladp0091s0063, Kaladp0044s0011, Kaladp0076s0415, Kaladp0095s0709, Kaladp0059s0350, Kaladp0053s0672, Kaladp0042s0221, Kaladp0101s0283, Kaladp0039s0508, Kaladp0062s0149, Kaladp0066s0016, Kaladp0034s0141, Kaladp0098s0160, Kaladp0022s0007, Kaladp0020s0007, Kaladp0033s0183,
Kaladp0040s0732, Kaladp0050s0342, Kaladp0076s0383, Kaladp0040s0029, Kaladp0972s0007, Kaladp0515s0058, Kaladp0050s0050, Kaladp0098s0054, Kaladp0538s0031, Kaladp0045s0286, Kaladp0877s0005, Kaladp0023s0072, Kaladp0033s0011, Kaladp0040s0606, Kaladp0101s0118, Kaladp0055s0256, Kaladp0056s0051, Kaladp0057s0107, Kaladp0092s0169, Kaladp0045s0252, Kaladp0351s0007, Kaladp0048s0015, Kaladp0002s0024, Kaladp0091s0184, Kaladp0048s0868,
Kaladp0034s0006, Kaladp0024s0445, Kaladp0008s0001, Kaladp0039s0371, Kaladp0055s0164, Kaladp0007s0027, Kaladp0045s0107, Kaladp0031s0072, Kaladp0055s0103, Kaladp0058s0166, Kaladp0550s0065, Kaladp0011s0651, Kaladp0028s0025, Kaladp0012s0048, Kaladp0051s0060, Kaladp0048s0088, Kaladp0040s0545, Kaladp0979s0004, Kaladp0277s0001, Kaladp0071s0051, Kaladp0082s0103, Kaladp0018s0075, Kaladp0024s0644, Kaladp0489s0004, Kaladp0011s0394,
Kaladp0032s0049, Kaladp0053s0089, Kaladp0030s0080, Kaladp0023s0068, Kaladp0004s0021, Kaladp0031s0159, Kaladp0101s0018, Kaladp0024s0193, Kaladp0053s0289, Kaladp0060s0183, Kaladp0071s0367, Kaladp0515s0201, Kaladp1000s0002, Kaladp0040s0071, Kaladp0068s0268, Kaladp0047s0146, Kaladp0087s0179, Kaladp0011s0504, Kaladp0058s0176, Kaladp0058s0185, Kaladp0001s0184, Kaladp0053s0012, Kaladp0079s0023, Kaladp0033s0240, Kaladp1221s0007,
Kaladp0068s0273, Kaladp0019s0002, Kaladp0032s0123, Kaladp0032s0272, Kaladp0037s0032, Kaladp0081s0380, Kaladp0747s0017, Kaladp0011s0353, Kaladp0068s0210, Kaladp0024s0850, Kaladp0040s0694, Kaladp0033s0029, Kaladp0100s0084, Kaladp0515s0161, Kaladp0824s0023, Kaladp0014s0031, Kaladp0040s0330, Kaladp0010s0021, Kaladp0060s0356, Kaladp0098s0151, Kaladp0055s0439, Kaladp0079s0088, Kaladp0027s0004, Kaladp0039s0482, Kaladp0009s0014,
Kaladp0011s0170, Kaladp0055s0462, Kaladp0050s0197, Kaladp0023s0073, Kaladp0048s0067, Kaladp0055s0047, Kaladp0085s0038, Kaladp1142s0002, Kaladp0011s0378, Kaladp0062s0202, Kaladp0048s0594, Kaladp0095s0433, Kaladp0082s0135, Kaladp0457s0010, Kaladp0024s0099, Kaladp0055s0366, Kaladp0048s0666, Kaladp0779s0009, Kaladp0082s0080, Kaladp0101s0070, Kaladp0101s0279, Kaladp0096s0084, Kaladp0095s0062, Kaladp0062s0068, Kaladp0018s0309,
Kaladp0039s0170, Kaladp0016s0169, Kaladp0032s0374, Kaladp0791s0008, Kaladp0008s0701, Kaladp0278s0038, Kaladp0071s0166, Kaladp0011s0642, Kaladp0067s0096, Kaladp0577s0033, Kaladp0036s0026, Kaladp0040s0290, Kaladp0043s0055, Kaladp0840s0032, Kaladp0034s0118, Kaladp0906s0004, Kaladp0040s0235, Kaladp0046s0142, Kaladp0048s0532, Kaladp1218s0002, Kaladp0040s0096, Kaladp0028s0099, Kaladp0998s0003, Kaladp0029s0089, Kaladp0011s1299,
Kaladp0095s0185, Kaladp0024s0014, Kaladp0024s0164, Kaladp0030s0064, Kaladp0016s0174, Kaladp0024s0386, Kaladp0192s0041, Kaladp0839s0005, Kaladp0055s0468, Kaladp0674s0086, Kaladp0085s0036, Kaladp0008s0551, Kaladp0381s0002, Kaladp0060s0022, Kaladp0053s0106, Kaladp0550s0039, Kaladp0042s0095, Kaladp0867s0029, Kaladp0067s0101, Kaladp0055s0411, Kaladp0092s0085, Kaladp0039s0302, Kaladp0062s0173, Kaladp1314s0018, Kaladp0606s0017,
Kaladp0095s0790, Kaladp0053s0632, Kaladp0045s0298, Kaladp0091s0015, Kaladp0058s0060, Kaladp0012s0025, Kaladp0087s0030, Kaladp0068s0208, Kaladp0114s0002, Kaladp0093s0022, Kaladp0076s0409, Kaladp0100s0038, Kaladp0037s0449, Kaladp0037s0125, Kaladp0037s0427, Kaladp0674s0128, Kaladp0003s0165, Kaladp0029s0030, Kaladp0055s0315, Kaladp0024s0118, Kaladp0030s0058, Kaladp0024s0421, Kaladp0031s0085, Kaladp0086s0022, Kaladp0037s0413,
Kaladp0096s0061, Kaladp0039s0526, Kaladp0053s0208, Kaladp0002s0118, Kaladp0066s0076, Kaladp0059s0274, Kaladp0048s0355, Kaladp0092s0023, Kaladp0036s0289, Kaladp1221s0046, Kaladp0001s0035, Kaladp0053s0601, Kaladp0071s0014, Kaladp0055s0282, Kaladp0039s0713, Kaladp0038s0094, Kaladp0081s0189, Kaladp0031s0097, Kaladp0095s0414, Kaladp0037s0229, Kaladp0074s0044, Kaladp0042s0128, Kaladp0037s0222, Kaladp0050s0285, Kaladp0809s0055,
Kaladp0003s0065, Kaladp0457s0016, Kaladp0058s0400, Kaladp0018s0294, Kaladp0074s0055, Kaladp0076s0229, Kaladp0096s0004, Kaladp0050s0180, Kaladp1322s0001, Kaladp0076s0045, Kaladp0058s0394, Kaladp1314s0016, Kaladp0043s0113, Kaladp0091s0165, Kaladp0067s0154, Kaladp0975s0001, Kaladp0011s0242, Kaladp1324s0032, Kaladp0063s0032, Kaladp0062s0112, Kaladp0021s0048, Kaladp1305s0004, Kaladp0008s0528, Kaladp0015s0161, Kaladp0076s0189,
Kaladp0028s0100, Kaladp0041s0045, Kaladp0036s0090, Kaladp0039s0195, Kaladp0674s0014, Kaladp0039s0676, Kaladp0058s0370, Kaladp0042s0304, Kaladp0011s0795, Kaladp0058s0133, Kaladp0001s0014, Kaladp0457s0028, Kaladp0809s0044, Kaladp0069s0065, Kaladp0061s0044, Kaladp0079s0188, Kaladp0096s0024, Kaladp0048s0073, Kaladp0048s0940, Kaladp0005s0011, Kaladp0026s0008, Kaladp0016s0155, Kaladp0008s0658, Kaladp0046s0332, Kaladp0042s0067,
Kaladp0061s0080, Kaladp0074s0065, Kaladp0053s0251, Kaladp0674s0102, Kaladp0080s0076, Kaladp0038s0075, Kaladp0048s0486, Kaladp0671s0016, Kaladp0674s0089, Kaladp0024s0928, Kaladp0032s0242, Kaladp0032s0294, Kaladp0095s0093, Kaladp0040s0119, Kaladp0666s0018, Kaladp0035s0023, Kaladp0038s0100, Kaladp1016s0007, Kaladp1013s0001, Kaladp0022s0144, Kaladp0022s0131, Kaladp0071s0019, Kaladp0011s1146, Kaladp0058s0415, Kaladp0011s0828,
Kaladp0045s0237, Kaladp0010s0203, Kaladp0076s0013, Kaladp0037s0103, Kaladp0001s0086, Kaladp0024s0428, Kaladp0053s0425, Kaladp0024s0446, Kaladp0011s0118, Kaladp0028s0029, Kaladp0095s0283, Kaladp0010s0121, Kaladp0058s0242, Kaladp0080s0113, Kaladp0058s0638, Kaladp0011s0435, Kaladp0082s0192, Kaladp0003s0035, Kaladp0038s0148, Kaladp0007s0053, Kaladp0071s0015, Kaladp0058s0584, Kaladp0056s0057, Kaladp0058s0572, Kaladp0062s0175,
Kaladp0058s0094, Kaladp0048s0625, Kaladp0048s0533, Kaladp0064s0042, Kaladp0060s0421, Kaladp0050s0227, Kaladp0020s0063, Kaladp0046s0312, Kaladp0022s0058, Kaladp0048s0710, Kaladp0008s0476, Kaladp0011s1199, Kaladp0018s0011, Kaladp0040s0692, Kaladp0049s0060, Kaladp0589s0002, Kaladp0208s0015, Kaladp0003s0153, Kaladp0011s0255, Kaladp0250s0007, Kaladp0068s0278, Kaladp0081s0273, Kaladp0058s0391, Kaladp0031s0161, Kaladp0095s0219,
Kaladp0071s0036, Kaladp0047s0034, Kaladp0033s0255, Kaladp0018s0242, Kaladp0071s0269, Kaladp0674s0006, Kaladp1222s0080, Kaladp0053s0549, Kaladp0037s0420, Kaladp0757s0001, Kaladp0011s0873, Kaladp0048s0704, Kaladp0032s0068, Kaladp0011s0659, Kaladp0039s0182, Kaladp0055s0299, Kaladp0098s0017, Kaladp0809s0121, Kaladp0011s0843, Kaladp0046s0246, Kaladp0061s0127, Kaladp0095s0699, Kaladp0029s0047, Kaladp0087s0141, Kaladp0055s0421,
Kaladp0070s0188, Kaladp0095s0235, Kaladp0131s0030, Kaladp0071s0071, Kaladp0084s0011, Kaladp0065s0011, Kaladp0024s0366, Kaladp0809s0041, Kaladp1144s0006, Kaladp0019s0148, Kaladp0033s0200, Kaladp0058s0585, Kaladp0058s0232, Kaladp0101s0019, Kaladp0080s0009, Kaladp0020s0128, Kaladp0022s0086, Kaladp0039s0225, Kaladp0008s0201, Kaladp0068s0033, Kaladp0047s0085, Kaladp0086s0017, Kaladp0060s0174, Kaladp0058s0328, Kaladp0015s0044,
Kaladp0674s0121, Kaladp0039s0672, Kaladp0297s0001, Kaladp1129s0010, Kaladp0001s0100, Kaladp0058s0044, Kaladp0011s0798, Kaladp0082s0055, Kaladp0040s0623, Kaladp1147s0001, Kaladp0095s0404, Kaladp0674s0118, Kaladp0008s0786, Kaladp0067s0196, Kaladp0048s0548, Kaladp0095s0762, Kaladp0081s0159, Kaladp0082s0191, Kaladp0048s0675, Kaladp0083s0024, Kaladp0081s0174, Kaladp0018s0126, Kaladp0058s0575, Kaladp0095s0214, Kaladp0058s0651,
Kaladp0055s0471, Kaladp1205s0003, Kaladp1303s0001, Kaladp0053s0265, Kaladp0053s0016, Kaladp0050s0284, Kaladp0046s0094, Kaladp0029s0155, Kaladp0008s0342, Kaladp0011s1166, Kaladp0086s0034, Kaladp0052s0020, Kaladp0046s0026, Kaladp0016s0336, Kaladp0038s0074, Kaladp0003s0124, Kaladp0034s0055, Kaladp0037s0135, Kaladp0018s0118, Kaladp0041s0034, Kaladp0031s0114, Kaladp0001s0217, Kaladp0039s0081, Kaladp0071s0035, Kaladp0071s0113,
Kaladp0074s0004, Kaladp0020s0073, Kaladp0055s0245, Kaladp0515s0097, Kaladp0060s0313, Kaladp0080s0102, Kaladp0029s0073, Kaladp0032s0064, Kaladp0011s0342, Kaladp0082s0147, Kaladp0053s0118, Kaladp0666s0013, Kaladp0082s0140, Kaladp0020s0089, Kaladp0090s0068, Kaladp0042s0138, Kaladp0093s0029, Kaladp0630s0034, Kaladp1222s0030, Kaladp0060s0350, Kaladp0055s0080, Kaladp1119s0002, Kaladp0053s0109, Kaladp0055s0059, Kaladp0033s0245,
Kaladp0151s0002, Kaladp0538s0010, Kaladp0016s0197, Kaladp0091s0132, Kaladp0047s0093, Kaladp0055s0343, Kaladp0071s0030, Kaladp0011s0007, Kaladp0081s0112, Kaladp0058s0018, Kaladp1192s0011, Kaladp0076s0401, Kaladp0032s0170, Kaladp0926s0010, Kaladp0033s0315, Kaladp0053s0492, Kaladp0092s0221, Kaladp0039s0338, Kaladp0048s0501, Kaladp0015s0116, Kaladp0010s0202, Kaladp0008s0860, Kaladp0012s0015, Kaladp0011s1318, Kaladp0044s0044,
Kaladp0062s0114, Kaladp0008s0667, Kaladp0007s0059, Kaladp0037s0388, Kaladp0053s0487, Kaladp0024s0102, Kaladp0024s0917, Kaladp0607s0050, Kaladp0064s0020, Kaladp0076s0083, Kaladp0064s0147, Kaladp0095s0360, Kaladp0010s0167, Kaladp0095s0220, Kaladp0070s0108, Kaladp0427s0020, Kaladp0076s0419, Kaladp0032s0120, Kaladp0048s0484, Kaladp0042s0078, Kaladp0045s0518, Kaladp0036s0025, Kaladp0011s0374, Kaladp0016s0136, Kaladp0043s0066,
Kaladp0099s0005, Kaladp0087s0088, Kaladp0011s1154, Kaladp0066s0055, Kaladp0033s0228, Kaladp0092s0122, Kaladp1314s0019, Kaladp1222s0032, Kaladp0048s0492, Kaladp0015s0016, Kaladp0809s0141, Kaladp0015s0151, Kaladp0043s0107, Kaladp0068s0271, Kaladp0674s0087, Kaladp0066s0039, Kaladp0070s0035, Kaladp0048s0079, Kaladp0095s0231, Kaladp0033s0209, Kaladp0037s0194, Kaladp0079s0139, Kaladp0098s0082, Kaladp0042s0357, Kaladp0060s0181,
Kaladp0878s0022, Kaladp0095s0729, Kaladp1006s0018, Kaladp0058s0016, Kaladp0101s0079, Kaladp0060s0491, Kaladp0930s0002, Kaladp0348s0003, Kaladp1241s0001, Kaladp0034s0197, Kaladp0048s0367, Kaladp0423s0006, Kaladp0445s0001, Kaladp0674s0038, Kaladp0042s0356, Kaladp0066s0070, Kaladp1077s0004, Kaladp0095s0061, Kaladp0054s0072, Kaladp0048s0660, Kaladp0001s0297, Kaladp0016s0333, Kaladp0101s0234, Kaladp0043s0029, Kaladp0011s1290,
Kaladp0068s0177, Kaladp0086s0043, Kaladp0102s0160, Kaladp0001s0210, Kaladp0095s0665, Kaladp0101s0268, Kaladp0015s0193, Kaladp0048s0954, Kaladp0878s0037, Kaladp0008s0662, Kaladp0036s0031, Kaladp0058s0088, Kaladp0018s0178, Kaladp0370s0001, Kaladp0068s0215, Kaladp0051s0054, Kaladp0058s0607, Kaladp0055s0181, Kaladp0024s0117, Kaladp0041s0028, Kaladp0055s0125, Kaladp0015s0120, Kaladp0095s0097, Kaladp0037s0419, Kaladp0008s0335,
Kaladp1113s0001, Kaladp0068s0380, Kaladp0630s0039, Kaladp0048s0908, Kaladp0099s0004, Kaladp0003s0161, Kaladp0059s0340, Kaladp0055s0556, Kaladp0050s0139, Kaladp0906s0006, Kaladp0087s0114, Kaladp0033s0031, Kaladp0039s0740, Kaladp0047s0162, Kaladp0003s0014, Kaladp0024s0145, Kaladp0040s0199, Kaladp0674s0116, Kaladp0201s0003, Kaladp0008s0851, Kaladp0024s0024, Kaladp0011s0927, Kaladp0016s0050, Kaladp0071s0399, Kaladp0058s0297,
Kaladp0064s0032, Kaladp0058s0341, Kaladp0045s0043, Kaladp0076s0099, Kaladp0095s0466, Kaladp0071s0038, Kaladp0028s0053, Kaladp0007s0078, Kaladp0095s0774, Kaladp0075s0044, Kaladp0001s0330, Kaladp0045s0214, Kaladp0052s0024, Kaladp0008s0296, Kaladp0734s0005, Kaladp0001s0201, Kaladp0081s0043, Kaladp0024s0826, Kaladp0098s0241, Kaladp0080s0125, Kaladp0011s0808, Kaladp0058s0427, Kaladp0015s0056, Kaladp0047s0024, Kaladp0081s0329,
Kaladp0048s0538, Kaladp0058s0143, Kaladp0148s0001, Kaladp0045s0350, Kaladp0071s0381, Kaladp0095s0197, Kaladp0087s0150, Kaladp0087s0073, Kaladp0011s0868, Kaladp0520s0019, Kaladp0055s0113, Kaladp0002s0072, Kaladp0058s0443, Kaladp0073s0007, Kaladp0556s0001, Kaladp0630s0037, Kaladp0098s0274, Kaladp0809s0105, Kaladp0674s0104, Kaladp0057s0010, Kaladp0076s0331, Kaladp0016s0141, Kaladp0022s0019, Kaladp0024s0988, Kaladp0008s0899,
Kaladp0040s0325, Kaladp0001s0169, Kaladp0058s0308, Kaladp0068s0083, Kaladp0042s0192, Kaladp0071s0431, Kaladp0036s0295, Kaladp0016s0133, Kaladp0060s0186, Kaladp0011s1040, Kaladp1324s0030, Kaladp1324s0019, Kaladp0674s0113, Kaladp0095s0775, Kaladp0507s0001, Kaladp0042s0011, Kaladp0868s0023, Kaladp0081s0194, Kaladp0048s0657, Kaladp0008s0803, Kaladp0067s0021, Kaladp0008s0473, Kaladp0016s0297, Kaladp0058s0621, Kaladp0039s0242,
Kaladp0018s0073, Kaladp0008s0849, Kaladp0016s0014, Kaladp0095s0745, Kaladp0071s0122, Kaladp0010s0109, Kaladp0095s0122, Kaladp0039s0368, Kaladp0058s0140, Kaladp0073s0136, Kaladp0033s0239, Kaladp0254s0011, Kaladp0055s0126, Kaladp0671s0012, Kaladp0008s0810, Kaladp0073s0078, Kaladp0037s0155, Kaladp0515s0096, Kaladp0008s0397, Kaladp0081s0312, Kaladp0094s0095, Kaladp0168s0007, Kaladp0045s0420, Kaladp0048s0654, Kaladp0868s0028,
Kaladp0092s0025, Kaladp0096s0105, Kaladp0036s0302, Kaladp0060s0492, Kaladp0045s0451, Kaladp0498s0003, Kaladp0095s0242, Kaladp0005s0059, Kaladp0793s0001, Kaladp0095s0804, Kaladp0964s0006, Kaladp0197s0004, Kaladp0039s0200, Kaladp0001s0269, Kaladp0018s0207, Kaladp0081s0385, Kaladp0039s0052, Kaladp0728s0002, Kaladp0018s0024, Kaladp0042s0284, Kaladp0055s0380, Kaladp0867s0043, Kaladp0039s0370, Kaladp0068s0312, Kaladp0011s0588,
Kaladp0011s0987, Kaladp0100s0093, Kaladp0044s0106, Kaladp0046s0341, Kaladp1222s0044, Kaladp0056s0107, Kaladp0090s0013, Kaladp0050s0222, Kaladp0048s0168, Kaladp0824s0003, Kaladp0042s0367, Kaladp0058s0063, Kaladp0024s0296, Kaladp0032s0366, Kaladp0015s0128, Kaladp0054s0066, Kaladp0024s0191, Kaladp0008s0794, Kaladp0101s0295, Kaladp0067s0160, Kaladp0039s0669, Kaladp0095s0681, Kaladp0055s0378, Kaladp0550s0045, Kaladp0011s0164,
Kaladp0035s0039, Kaladp0998s0001, Kaladp0038s0081, Kaladp0002s0108, Kaladp0071s0007, Kaladp0058s0092, Kaladp0028s0055, Kaladp0011s0612, Kaladp0032s0282, Kaladp0043s0078, Kaladp0053s0643, Kaladp0076s0245, Kaladp0007s0034, Kaladp0058s0526, Kaladp0095s0742, Kaladp0007s0039, Kaladp0043s0033, Kaladp0878s0043, Kaladp0071s0020, Kaladp0068s0228, Kaladp0042s0198, Kaladp0019s0042, Kaladp0045s0106, Kaladp0059s0190, Kaladp0070s0067,
Kaladp0029s0147, Kaladp0073s0052, Kaladp0047s0082, Kaladp0032s0422, Kaladp0055s0303, Kaladp0072s0061, Kaladp0809s0048, Kaladp0040s0158, Kaladp0010s0018, Kaladp0098s0204, Kaladp0047s0065, Kaladp0081s0330, Kaladp0036s0281, Kaladp0278s0008, Kaladp0515s0181, Kaladp0058s0424, Kaladp0045s0282, Kaladp0048s0227, Kaladp0075s0061, Kaladp0074s0036, Kaladp0010s0016, Kaladp0062s0028, Kaladp0098s0177, Kaladp0042s0142, Kaladp0016s0287,
Kaladp1319s0022, Kaladp0040s0532, Kaladp0037s0505, Kaladp0674s0152, Kaladp0550s0033, Kaladp0076s0029, Kaladp0059s0240, Kaladp0060s0127, Kaladp0630s0060, Kaladp0028s0061, Kaladp0008s0587, Kaladp0032s0103, Kaladp0018s0119, Kaladp0026s0015, Kaladp0457s0008, Kaladp0024s0945, Kaladp0912s0001, Kaladp0076s0036, Kaladp0048s0194, Kaladp0863s0021, Kaladp0671s0022, Kaladp0095s0657, Kaladp0008s0797, Kaladp0066s0033, Kaladp0538s0018,
Kaladp0011s1114, Kaladp0037s0043, Kaladp0082s0045, Kaladp0053s0508, Kaladp0023s0006, Kaladp0024s0153, Kaladp0064s0105, Kaladp0047s0147, Kaladp0060s0249, Kaladp0012s0111, Kaladp0018s0317, Kaladp0095s0195, Kaladp0039s0693, Kaladp0018s0034, Kaladp0036s0120, Kaladp0032s0372, Kaladp0011s0487, Kaladp0046s0105, Kaladp0088s0110, Kaladp0024s0319, Kaladp0048s0097, Kaladp0004s0004, Kaladp0060s0129, Kaladp0066s0005, Kaladp0067s0166,
Kaladp0039s0196, Kaladp0630s0010, Kaladp0003s0051, Kaladp0076s0167, Kaladp0080s0103, Kaladp0076s0214, Kaladp0014s0038, Kaladp0060s0215, Kaladp0091s0076, Kaladp0101s0048, Kaladp0076s0118, Kaladp0515s0210, Kaladp0024s0057, Kaladp0050s0198, Kaladp0095s0343, Kaladp0031s0102, Kaladp0022s0074, Kaladp0072s0093, Kaladp0091s0039, Kaladp0008s0386, Kaladp0040s0627, Kaladp0012s0082, Kaladp0045s0399, Kaladp0080s0008, Kaladp0011s1195,
Kaladp0040s0228, Kaladp0071s0148, Kaladp0020s0126, Kaladp0053s0184, Kaladp0028s0045, Kaladp0082s0198, Kaladp0093s0188, Kaladp0027s0066, Kaladp0011s0219, Kaladp0093s0034, Kaladp0093s0041, Kaladp0674s0133, Kaladp0008s0854, Kaladp0084s0098, Kaladp0016s0176, Kaladp0055s0218, Kaladp0039s0384, Kaladp0001s0218, Kaladp0068s0143, Kaladp0008s0411, Kaladp0011s1230, Kaladp0008s0900, Kaladp0060s0457, Kaladp0079s0154, Kaladp0192s0009,
Kaladp0060s0256, Kaladp0070s0151, Kaladp0516s0004, Kaladp0040s0669, Kaladp0062s0172, Kaladp0095s0144, Kaladp0008s0865, Kaladp0099s0114, Kaladp0099s0132, Kaladp0084s0046, Kaladp0058s0373, Kaladp0011s0508, Kaladp0053s0062, Kaladp0092s0117, Kaladp0045s0508, Kaladp0060s0092, Kaladp0008s0735, Kaladp0058s0366, Kaladp0018s0108, Kaladp0018s0107, Kaladp0423s0001, Kaladp0057s0092, Kaladp0029s0064, Kaladp0131s0025, Kaladp0748s0039,
Kaladp0018s0150, Kaladp0071s0117, Kaladp0060s0064, Kaladp0055s0370, Kaladp0047s0069, Kaladp1322s0006, Kaladp0036s0217, Kaladp0098s0207, Kaladp0040s0471, Kaladp0030s0096, Kaladp0027s0039, Kaladp0076s0236, Kaladp0058s0269, Kaladp1201s0005, Kaladp0040s0389, Kaladp0051s0104, Kaladp0036s0123, Kaladp0024s0356, Kaladp0098s0165, Kaladp0010s0058, Kaladp0071s0101, Kaladp0048s0673, Kaladp0058s0107, Kaladp0009s0008, Kaladp0071s0037,
Kaladp0070s0041, Kaladp0011s0032, Kaladp0033s0143, Kaladp0011s1071, Kaladp1182s0005, Kaladp0053s0655, Kaladp1222s0007, Kaladp0074s0061, Kaladp0065s0056, Kaladp0033s0032, Kaladp0566s0005, Kaladp0037s0005, Kaladp0009s0043, Kaladp0022s0188, Kaladp0083s0051, Kaladp0019s0150, Kaladp0039s0273, Kaladp0039s0659, Kaladp0036s0063, Kaladp0016s0028, Kaladp0060s0293, Kaladp0042s0326, Kaladp0011s1181, Kaladp0055s0291, Kaladp0188s0001,
Kaladp0058s0302, Kaladp0095s0680, Kaladp0023s0085, Kaladp0056s0024, Kaladp0008s0152, Kaladp0095s0595, Kaladp0076s0285, Kaladp1205s0001, Kaladp0088s0102, Kaladp0040s0253, Kaladp0045s0356, Kaladp0062s0133, Kaladp0024s0506, Kaladp0001s0264, Kaladp0053s0437, Kaladp0747s0020, Kaladp0018s0259, Kaladp0039s0211, Kaladp0019s0078, Kaladp0607s0039, Kaladp0014s0005, Kaladp0040s0365, Kaladp0093s0005, Kaladp0011s0918, Kaladp0515s0086,
Kaladp0056s0099, Kaladp0266s0031, Kaladp0048s0464, Kaladp0061s0010, Kaladp0024s0621, Kaladp0076s0309, Kaladp0059s0108, Kaladp0878s0038, Kaladp0101s0250, Kaladp0018s0170, Kaladp0028s0068, Kaladp0081s0180, Kaladp0046s0290, Kaladp0674s0097, Kaladp0030s0044, Kaladp0092s0093, Kaladp0080s0111, Kaladp0930s0007, Kaladp0178s0001, Kaladp0010s0180, Kaladp0048s0646, Kaladp0053s0426, Kaladp0072s0030, Kaladp0036s0203, Kaladp0043s0043,
Kaladp0002s0096, Kaladp0098s0236, Kaladp0047s0002, Kaladp0092s0041, Kaladp0039s0648, Kaladp0039s0469, Kaladp0015s0094, Kaladp0050s0088, Kaladp0098s0221, Kaladp0024s0481, Kaladp0047s0003, Kaladp0046s0036, Kaladp0864s0003, Kaladp0060s0234, Kaladp0042s0055, Kaladp0079s0106, Kaladp0033s0243, Kaladp0034s0041, Kaladp0045s0088, Kaladp0011s0379, Kaladp0095s0392, Kaladp0095s0293, Kaladp0024s0636, Kaladp0101s0261, Kaladp0094s0099,
Kaladp0098s0014, Kaladp0050s0264, Kaladp0081s0061, Kaladp0039s0373, Kaladp0011s1034, Kaladp0048s0041, Kaladp0058s0321, Kaladp0008s0847, Kaladp0101s0164, Kaladp0276s0001, Kaladp0577s0007, Kaladp1303s0002, Kaladp0058s0134, Kaladp0010s0064, Kaladp1241s0005, Kaladp0008s0540, Kaladp0058s0014, Kaladp0050s0315, Kaladp0048s0545, Kaladp0008s0529, Kaladp0029s0153, Kaladp0060s0343, Kaladp0081s0187, Kaladp0086s0041, Kaladp0081s0337,
Kaladp0094s0100, Kaladp0018s0141, Kaladp0048s0936, Kaladp0010s0055, Kaladp0009s0062, Kaladp0016s0099, Kaladp1207s0005, Kaladp0096s0114, Kaladp0022s0034, Kaladp1001s0004, Kaladp0020s0143, Kaladp0071s0171, Kaladp0048s0755, Kaladp0071s0168, Kaladp1295s0014, Kaladp0024s0555, Kaladp0809s0110, Kaladp0049s0008, Kaladp0008s0118, Kaladp0011s0089, Kaladp0024s0290, Kaladp0091s0151, Kaladp0022s0014, Kaladp0095s0018, Kaladp0024s0012,
Kaladp0024s0978, Kaladp0039s0554, Kaladp0053s0558, Kaladp0029s0114, Kaladp0037s0439, Kaladp0068s0053, Kaladp0059s0079, Kaladp0040s0059, Kaladp0082s0110, Kaladp0059s0344, Kaladp0042s0302, Kaladp0029s0103, Kaladp0048s0456, Kaladp0016s0124, Kaladp0095s0501, Kaladp0833s0001, Kaladp0089s0124, Kaladp0033s0157, Kaladp0325s0002, Kaladp0008s0471, Kaladp0050s0225, Kaladp0060s0436, Kaladp0008s0464, Kaladp0046s0090, Kaladp0011s0392,
Kaladp0058s0294, Kaladp0087s0087, Kaladp0096s0135, Kaladp0024s0944, Kaladp0058s0114, Kaladp0039s0729, Kaladp0043s0105, Kaladp0042s0181, Kaladp0053s0517, Kaladp0808s0019, Kaladp0095s0533, Kaladp1319s0044, Kaladp0442s0023, Kaladp0011s0369, Kaladp0069s0056, Kaladp0095s0463, Kaladp0095s0164, Kaladp0079s0161, Kaladp0131s0017, Kaladp0030s0151, Kaladp0047s0161, Kaladp0060s0168, Kaladp0060s0308, Kaladp0008s0893, Kaladp0021s0087,
Kaladp0039s0158, Kaladp0037s0214, Kaladp0020s0140, Kaladp0059s0312, Kaladp0025s0030, Kaladp0037s0018, Kaladp0278s0024, Kaladp0055s0499, Kaladp0027s0065, Kaladp0016s0394, Kaladp0080s0062, Kaladp0049s0037, Kaladp0101s0025, Kaladp0671s0010, Kaladp0028s0101, Kaladp0008s0538, Kaladp0809s0053, Kaladp0050s0100, Kaladp0034s0072, Kaladp0039s0188, Kaladp0058s0200, Kaladp0039s0468, Kaladp0606s0019, Kaladp0095s0098, Kaladp0033s0151,
Kaladp0037s0423, Kaladp0059s0047, Kaladp0091s0119, Kaladp0024s0586, Kaladp0005s0058, Kaladp0061s0181, Kaladp0055s0084, Kaladp0039s0731, Kaladp0040s0191, Kaladp0066s0116, Kaladp0092s0191, Kaladp0011s0871, Kaladp0084s0075, Kaladp0061s0055, Kaladp0016s0007, Kaladp0076s0161, Kaladp0080s0156, Kaladp0060s0400, Kaladp0045s0372, Kaladp0076s0370, Kaladp0016s0160, Kaladp0060s0282, Kaladp1013s0003

Regulon: Kaladp0051s0049 targets
